Organism: Undibacterium pigrum. Proteins placed by automatic annotation (unreviewed entries).

Sub-pathway: 7,8-dihydrofolate from 2-amino-4-hydroxy-6-hydroxymethyl-7,8-dihydropteridine diphosphate and 4-aminobenzoate
Step 1 of 2: dihydropteroate synthase (EC 2.5.1.15). Genes: DFR42_1011048 (A0A318JCZ6)
  (7,8-dihydropterin-6-yl)methyl diphosphate + 4-aminobenzoate = 7,8-dihydropteroate + diphosphate [RHEA:19949]
Step 2 of 2: tetrahydrofolate synthase (EC 6.3.2.17); dihydrofolate synthase (EC 6.3.2.12). Genes: DFR42_1011021 (A0A318JK04)
  (6S)-5,6,7,8-tetrahydrofolyl-(gamma-L-Glu)(n) + L-glutamate + ATP = (6S)-5,6,7,8-tetrahydrofolyl-(gamma-L-Glu)(n+1) + ADP + phosphate + H(+) [RHEA:10580]
  7,8-dihydropteroate + L-glutamate + ATP = 7,8-dihydrofolate + ADP + phosphate + H(+) [RHEA:23584]
  (6R)-5,10-methylenetetrahydrofolyl-(gamma-L-Glu)(n) + L-glutamate + ATP = (6R)-5,10-methylenetetrahydrofolyl-(gamma-L-Glu)(n+1) + ADP + phosphate + H(+) [RHEA:51912]
  10-formyltetrahydrofolyl-(gamma-L-Glu)(n) + L-glutamate + ATP = 10-formyltetrahydrofolyl-(gamma-L-Glu)(n+1) + ADP + phosphate + H(+) [RHEA:51904]

Sub-pathway: 5,6,7,8-tetrahydrofolate from 7,8-dihydrofolate
Step 1 of 1: dihydrofolate reductase (EC 1.5.1.3). Genes: DFR42_101813 (A0A318JF73)
  (6S)-5,6,7,8-tetrahydrofolate + NADP(+) = 7,8-dihydrofolate + NADPH + H(+) [RHEA:15009]

Not placed at a step:
Other members. Genes: DFR42_105231 (A0A318J582)

Pathway: tetrahydrofolate biosynthesis (cofactor biosynthesis) in Undibacterium pigrum.
